A KEGG organism pathway
Organism: Coccomyxa subellipsoidea (Eukaryotes > Plants > Green algae > Trebouxiophyceae)
Genes are placed on KEGG's reference pathway by orthology. The organism may not use every step.

## Reaction sequence 1
1) CO2 + D-Ribulose 1,5-bisphosphate => 3-Phospho-D-glycerate. D-Ribulose 1,5-bisphosphate + CO2 + H2O <=> 2 3-Phospho-D-glycerate (R00024, EC 4.1.1.39). Catalysed by ribulose-bisphosphate carboxylase large chain: rbcL (CospP_p075); ribulose-bisphosphate carboxylase small chain: COCSUDRAFT_65708.
2) 3-Phospho-D-glycerate => 3-Phospho-D-glyceroyl phosphate. ATP + 3-Phospho-D-glycerate <=> ADP + 3-Phospho-D-glyceroyl phosphate (R01512, EC 2.7.2.3). Catalysed by phosphoglycerate kinase: COCSUDRAFT_17028, COCSUDRAFT_39868, COCSUDRAFT_53354.
3) 3-Phospho-D-glyceroyl phosphate => D-Glyceraldehyde 3-phosphate. D-Glyceraldehyde 3-phosphate + Orthophosphate + NAD+ <=> 3-Phospho-D-glyceroyl phosphate + NADH + H+ (R01061, EC 1.2.1.12). Catalysed by glyceraldehyde 3-phosphate dehydrogenase (phosphorylating): COCSUDRAFT_26453, COCSUDRAFT_53355. Alternatively: D-Glyceraldehyde 3-phosphate + Orthophosphate + NADP+ <=> 3-Phospho-D-glyceroyl phosphate + NADPH + H+ (R01063, EC 1.2.1.13). Catalysed by glyceraldehyde-3-phosphate dehydrogenase (NADP+) (phosphorylating): COCSUDRAFT_38051.
4) D-Glyceraldehyde 3-phosphate <=> Glycerone phosphate (R01015, EC 5.3.1.1). Catalysed by triosephosphate isomerase (TIM): COCSUDRAFT_30774, COCSUDRAFT_32333.
5) D-Glyceraldehyde 3-phosphate + Glycerone phosphate => D-Fructose 1,6-bisphosphate. D-Fructose 1,6-bisphosphate <=> Glycerone phosphate + D-Glyceraldehyde 3-phosphate (R01068, EC 4.1.2.13). Catalysed by fructose-bisphosphate aldolase, class I: COCSUDRAFT_11707, COCSUDRAFT_29980, COCSUDRAFT_34109, COCSUDRAFT_52754.
6) D-Fructose 1,6-bisphosphate => D-Fructose 6-phosphate. D-Fructose 1,6-bisphosphate + H2O <=> D-Fructose 6-phosphate + Orthophosphate (R00762, EC 3.1.3.11). Catalysed by fructose-1,6-bisphosphatase I: COCSUDRAFT_27479, COCSUDRAFT_54417, COCSUDRAFT_57295.
7) D-Fructose 6-phosphate + D-Glyceraldehyde 3-phosphate <=> D-Erythrose 4-phosphate + D-Xylulose 5-phosphate (R01067, EC 2.2.1.1). Catalysed by transketolase: COCSUDRAFT_54865.
8) D-Erythrose 4-phosphate + Glycerone phosphate => Sedoheptulose 1,7-bisphosphate. Sedoheptulose 1,7-bisphosphate <=> Glycerone phosphate + D-Erythrose 4-phosphate (R01829, EC 4.1.2.13). Catalysed by fructose-bisphosphate aldolase, class I: COCSUDRAFT_11707, COCSUDRAFT_29980, COCSUDRAFT_34109, COCSUDRAFT_52754.
9) From the product of step 7: D-Erythrose 4-phosphate + D-Fructose 6-phosphate => Sedoheptulose 7-phosphate + D-Glyceraldehyde 3-phosphate. Sedoheptulose 7-phosphate + D-Glyceraldehyde 3-phosphate <=> D-Erythrose 4-phosphate + D-Fructose 6-phosphate (R08575, EC 2.2.1.2). Catalysed by transaldolase: COCSUDRAFT_52130, COCSUDRAFT_64567.
10) From the product of step 8: Sedoheptulose 1,7-bisphosphate => Sedoheptulose 7-phosphate. Sedoheptulose 1,7-bisphosphate + H2O <=> Sedoheptulose 7-phosphate + Orthophosphate (R01845, EC 3.1.3.37). Catalysed by sedoheptulose-bisphosphatase: COCSUDRAFT_38677.
11) Sedoheptulose 7-phosphate + D-Glyceraldehyde 3-phosphate <=> D-Ribose 5-phosphate + D-Xylulose 5-phosphate (R01641, EC 2.2.1.1). Catalysed by transketolase: COCSUDRAFT_54865.
12) D-Ribose 5-phosphate <=> D-Ribulose 5-phosphate (R01056, EC 5.3.1.6). Catalysed by ribose 5-phosphate isomerase A: COCSUDRAFT_13339, COCSUDRAFT_60699, COCSUDRAFT_60863.
13) From the product of step 11: D-Xylulose 5-phosphate => D-Ribulose 5-phosphate. D-Ribulose 5-phosphate <=> D-Xylulose 5-phosphate (R01529, EC 5.1.3.1). Catalysed by ribulose-phosphate 3-epimerase: COCSUDRAFT_30748.
14) D-Ribulose 5-phosphate => D-Ribulose 1,5-bisphosphate. ATP + D-Ribulose 5-phosphate <=> ADP + D-Ribulose 1,5-bisphosphate (R01523, EC 2.7.1.19). Catalysed by phosphoribulokinase: COCSUDRAFT_35084.

## Reaction sequence 2
1) Phosphoenolpyruvate => Oxaloacetate. Orthophosphate + Oxaloacetate <=> H2O + Phosphoenolpyruvate + CO2 (R00345, EC 4.1.1.31). Catalysed by phosphoenolpyruvate carboxylase: COCSUDRAFT_15132, COCSUDRAFT_52173.
2) Oxaloacetate <=> L-Aspartate. L-Aspartate + 2-Oxoglutarate <=> Oxaloacetate + L-Glutamate (R00355, EC 2.6.1.1). Catalysed by aspartate aminotransferase, cytoplasmic: COCSUDRAFT_54664; aspartate aminotransferase, mitochondrial: COCSUDRAFT_18195.
3) L-Aspartate <=> Oxaloacetate. Reaction R00355 (COCSUDRAFT_54664, COCSUDRAFT_18195), as in step 2 of reaction sequence 2.
4) Oxaloacetate => Phosphoenolpyruvate. ATP + Oxaloacetate <=> ADP + Phosphoenolpyruvate + CO2 (R00341, EC 4.1.1.49). Catalysed by phosphoenolpyruvate carboxykinase (ATP): COCSUDRAFT_53066.

## Reaction sequence 3 (genes listed for only part of it)
1) Phosphoenolpyruvate => Oxaloacetate. Reaction R00345 (COCSUDRAFT_15132, COCSUDRAFT_52173), as in step 1 of reaction sequence 2.
2) Oxaloacetate <=> L-Aspartate. Reaction R00355 (COCSUDRAFT_54664, COCSUDRAFT_18195), as in step 2 of reaction sequence 2.
3) L-Aspartate <=> Oxaloacetate. Reaction R00355 (COCSUDRAFT_54664, COCSUDRAFT_18195), as in step 2 of reaction sequence 2.
4) Oxaloacetate => (S)-Malate. (S)-Malate + NAD+ <=> Oxaloacetate + NADH + H+ (R00342, EC 1.1.1.37). Catalysed by malate dehydrogenase: COCSUDRAFT_22780, COCSUDRAFT_29829; malate dehydrogenase: COCSUDRAFT_14794, COCSUDRAFT_22460, COCSUDRAFT_54363.
5) (S)-Malate => Pyruvate. (S)-Malate + NAD+ <=> Pyruvate + CO2 + NADH + H+ (R00214, EC 1.1.1.39). Catalysed by malate dehydrogenase (decarboxylating): COCSUDRAFT_54433.
6) Pyruvate <=> L-Alanine. L-Alanine + 2-Oxoglutarate <=> Pyruvate + L-Glutamate (R00258, EC 2.6.1.2). Catalysed by alanine transaminase: COCSUDRAFT_23319; glutamate--glyoxylate aminotransferase: COCSUDRAFT_26706.
7) L-Alanine <=> Pyruvate. Reaction R00258 (COCSUDRAFT_23319, COCSUDRAFT_26706), as in step 6 of reaction sequence 3.
8) Pyruvate => Phosphoenolpyruvate. Reaction R00206. No gene is listed for this step.

## Reaction sequence 4 (genes listed for only part of it)
1) Phosphoenolpyruvate => Oxaloacetate. Reaction R00345 (COCSUDRAFT_15132, COCSUDRAFT_52173), as in step 1 of reaction sequence 2.
2) Oxaloacetate => (S)-Malate. (S)-Malate + NADP+ <=> Oxaloacetate + NADPH + H+ (R00343, EC 1.1.1.82). Catalysed by malate dehydrogenase (NADP+): COCSUDRAFT_36224.
3) (S)-Malate <=> Pyruvate + CO2. (S)-Malate + NADP+ <=> Pyruvate + CO2 + NADPH + H+ (R00216, EC 1.1.1.40). Catalysed by malate dehydrogenase (oxaloacetate-decarboxylating)(NADP+): COCSUDRAFT_34895, COCSUDRAFT_46220, COCSUDRAFT_62489.
4) Pyruvate => Phosphoenolpyruvate. Reaction R00206. No gene is listed for this step.

This pathway is Carbon fixation in photosynthetic organisms - Coccomyxa subellipsoidea.
KEGG pathway csl00710
Class: Metabolism > Energy metabolism

## Modules complete in this genome
  C4-dicarboxylic acid cycle, phosphoenolpyruvate carboxykinase type (M00170)
  CAM (Crassulacean acid metabolism), dark (M00168)
  Reductive pentose phosphate cycle (Calvin cycle) (M00165)
